XMP biosynthesis via salvage pathway in Lentilactobacillus curieae

Class: Purine metabolism. Proteins placed by automatic annotation (unreviewed entries).

Sub-pathway: XMP from xanthine
Step 1 of 1: xanthine phosphoribosyltransferase (EC 2.4.2.22). Genes: xpt (PL11_006665, A0A1S6QJ52)
  XMP + diphosphate = xanthine + 5-phospho-alpha-D-ribose 1-diphosphate [RHEA:10800]
